Proline degradation in Labrys KNU-23

Genome GCF_008330945.1 (Alphaproteobacteria); 2 of 2 orthologous groups present.

- AdhE, Succinate-semialdehyde dehydrogenase (COG1012; EC 1.2.1.16): FZC33_RS02850 (WP_149249474.1, 499 aa), FZC33_RS03750 (WP_149249638.1, 505 aa), FZC33_RS03795 (WP_149249647.1, 492 aa), FZC33_RS04480 (WP_149249772.1, 518 aa), FZC33_RS04655 (WP_149249804.1, 505 aa), FZC33_RS05930 (WP_149250035.1, 487 aa), FZC33_RS06215 (WP_149250088.1, 508 aa), FZC33_RS06430 (WP_149250122.1, 459 aa), FZC33_RS06845 (WP_149250193.1, 478 aa), FZC33_RS06915 (WP_149250206.1, 504 aa), FZC33_RS06955 (WP_149250214.1, 493 aa), FZC33_RS07000 (WP_246683484.1, 509 aa), FZC33_RS07110 (WP_210249940.1, 523 aa), FZC33_RS07185 (WP_149250252.1, 484 aa), FZC33_RS08030 (WP_149250389.1, 476 aa), FZC33_RS08655 (WP_149250496.1, 492 aa), FZC33_RS11655 (WP_149251192.1, 481 aa), FZC33_RS12410 (WP_246683790.1, 543 aa), FZC33_RS13410 (WP_149251504.1, 484 aa), FZC33_RS15510 (WP_149251872.1, 499 aa), FZC33_RS15515 (WP_068294573.1, 474 aa), FZC33_RS16600 (WP_187829771.1, 798 aa), FZC33_RS18620 (WP_149252416.1, 511 aa), FZC33_RS19190 (WP_149252523.1, 500 aa), FZC33_RS19960 (WP_149252661.1, 487 aa), FZC33_RS20200 (WP_149252702.1, 458 aa), FZC33_RS23275 (WP_149253252.1, 505 aa), FZC33_RS28060 (WP_246683957.1, 481 aa), FZC33_RS28245 (WP_149254160.1, 481 aa), FZC33_RS29190 (WP_149254324.1, 487 aa), FZC33_RS29600 (WP_149254401.1, 498 aa), FZC33_RS29625 (WP_149254406.1, 498 aa), FZC33_RS31105 (WP_149254672.1, 461 aa), FZC33_RS34010 (WP_149255169.1, 496 aa)
  (1) succinate semialdehyde + NADP(+) + H2O = succinate + NADPH + 2 H(+). (2) succinate semialdehyde + NAD(+) + H2O = succinate + NADH + 2 H(+)
- PutA, Proline dehydrogenase (COG0506; EC 1.5.5.2): FZC33_RS14920 (WP_149251772.1, 1232 aa)
  L-proline + a quinone = (S)-1-pyrroline-5-carboxylate + a quinol + H(+)
